MapMan bin: Chromatin organisation > post-translational histone modification > histone acetylation > NuA4 histone acetyltransferase complex > Piccolo module > methylation reader component ING1
Species: Solanum lycopersicum
Database: MapMan bin assignment (PLAZA 5.0)
Identifier: 12.3.1.1.1.4
Parent bin: Chromatin organisation > post-translational histone modification > histone acetylation > NuA4 histone acetyltransferase complex > Piccolo module

Genes assigned to this bin (2):
- LOC101251224 (PHD finger protein ING1)
- LOC101245213 (PHD finger protein ING2)
